C4 acid pathway in Gossypium klotzschianum

Class: Photosynthesis. Proteins placed by automatic annotation (unreviewed entries).

Member: glycine transaminase (EC 2.6.1.4); alanine--glyoxylate transaminase (EC 2.6.1.44). Genes: Goklo_016517 (A0A7J8UF13)
  glycine + 2-oxoglutarate = glyoxylate + L-glutamate [RHEA:14089]
  glyoxylate + L-alanine = glycine + pyruvate [RHEA:24248]
Other members. Genes: Goklo_010885 (A0A7J8V7G1)
